A KEGG organism pathway
Organism: Salmo salar (Atlantic salmon) (Eukaryotes > Animals > Fishes > other Teleostei)
Projected from a reference pathway through KEGG orthologs, so not all of it need apply to this organism.

## Interactions and regulation (reference wiring, genes placed by orthology)
* Key: -> activation, -| inhibition, => induced expression, =| repressed expression, --- binding, -+- dissociation, ..> indirect effect, -/- lost interaction, ... state change.
* casp3/casp3a/casp3b -> xkr9 group (xkr9, 106590660 [XKR9], 106599729 [XKR4_6_7], 106608343 [XKR4_6_7])
* casp3/casp3a/casp3b -| atp8a2 group (atp8a2, atp8a1, 106590443 [DRS2], 106608070 [DRS2], 106575518 [ATP11], 106582021 [ATP11], 106584299 [ATP11], 106604740 [ATP11], 106611735 [ATP11], 106613933 [ATP11])
* xkr9 group --- bsg
* xkr9 group ... Phosphatidylserine
* Phosphatidylserine --- mfge8b group (mfge8b, 106562526 [MFGE8], 106584649 [MFGE8], 106587720 [MFGE8]); gas6/106574798 [GAS6]; pros1/106594202 [PROS1]; 106570082 [ADGRB1] group (106570082 [ADGRB1], 106579424 [ADGRB1], 106588194 [ADGRB1], 106605503 [ADGRB1]); havcr2; stab1/stab2
* mfge8b group --- itgav/106586912 [ITGAV]
* itgav/106586912 [ITGAV] --- 106579149 [ITGB3] group (106579149 [ITGB3], 106600998 [ITGB3], 106607266 [ITGB3], 106582337 [ITGB5])
* 106579149 [ITGB3] group --- 106570401 [PTK2]/106588992 [PTK2]
* 106570401 [PTK2]/106588992 [PTK2] phosphorylates 106573733 [BCAR1]
* 106573733 [BCAR1] --- crk group (crk, 106563168 [CRK], 106566436 [CRK], 106567578 [CRK], 106580783 [CRK], 106603721 [CRK])
* gas6/106574798 [GAS6] --- mertka; axl/106563561 [AXL]/106603086 [AXL]; tyro3/106611249 [TYRO3]
* mertka -> mk03 group (mk03, mapk1, 106592057 [ERK], 106600714 [ERK]) (indirect effect)
* mk03 group => cox-2 group (cox-2, ptgs2b, 106583970 [PTGS2], 106599098 [PTGS2]); atp2a1l group (atp2a1l, atp2a2, atp2a1, atp2a3, 106563153 [ATP2A], 106566303 [ATP2A], 106567410 [ATP2A], 106583902 [ATP2A], 106585469 [ATP2A], 106609905 [ATP2A]) (indirect effect)
* cox-2 group -> Prostaglandin E2 (indirect effect)
* Prostaglandin E2 -> ptger2b group (ptger2b, ptger2a, pe2r4, ptger4c, 106602991 [PTGER2], 106608165 [PTGER2], 106568685 [PTGER4], 106569025 [PTGER4], 106573889 [PTGER4], 106580566 [PTGER4], 106584960 [PTGER4], 106613645 [PTGER4])
* ptger2b group -> creb1b group (creb1b, 106574945 [CREB1], 106575835 [CREB1], 106582380 [CREB1]) (indirect effect)
* creb1b group => TGFB1/tgfb1a/TGF-beta
* atp2a1l group -| kcc2d group (kcc2d, kcc2g, camk2a, camk2b2, 106562908 [CAMK2], 106576966 [CAMK2], 106577507 [CAMK2], 106584897 [CAMK2], 106589429 [CAMK2], 106597116 [CAMK2], 106597631 [CAMK2], 106597790 [CAMK2], 106597817 [CAMK2], 106597844 [CAMK2], 106597904 [CAMK2], 106597932 [CAMK2], 106597934 [CAMK2], 106597935 [CAMK2], 106597963 [CAMK2], 106597964 [CAMK2], 106597965 [CAMK2], 106602935 [CAMK2], 106606853 [CAMK2]) (indirect effect)
* kcc2d group phosphorylates p38a group (p38a, p38b, mapk13, mapk14a, mapk12a, MK12, 106561402 [P38], 106566105 [P38], 106566106 [P38], 106566975 [P38], 106572737 [P38], 106572761 [P38], 106576244 [P38], 106609456 [P38])
* p38a group phosphorylates MAPK2/106583822 [MAPKAPK2]
* MAPK2/106583822 [MAPKAPK2] ... alox5a/106613187 [ALOX5] (phosphorylation)
* axl/106563561 [AXL]/106603086 [AXL] --- elmo1/ELMO1
* tyro3/106611249 [TYRO3] --- elmo1/ELMO1
* pros1/106594202 [PROS1] --- mertka; tyro3/106611249 [TYRO3]
* 106570082 [ADGRB1] group --- elmo1/ELMO1
* havcr2 -> rac1 group (rac1, RAC1, 106601744 [RAC1], 106606203 [RAC1], 106609976 [RAC1])
* rac1 group -> abca7 group (abca7, 106577627 [ABCA1], 106602602 [ABCA1], 106604636 [ABCA1], 106608787 [ABCA1], 106609880 [ABCA1], 106611642 [ABCA1])
* atp8a2 group --- tmem30b/CC50A/cdc50c
* atp8a2 group ... Phosphatidylserine
* ATP --- p2ry12 group (p2ry12, 106581399 [P2RY2], 106608936 [P2RY2], 106613203 [P2RY2], 106581425 [P2RY6], 106613241 [P2RY6], 106581495 [P2RY12])
* UTP --- p2ry12 group
* Sphingosine 1-phosphate --- s1pr1/106613588 [S1PR1]
* s1pr1/106613588 [S1PR1] -> nfatc1 group (nfatc1, nfatc4, 106567114 [NFATC2], 106572627 [NFATC2], 106583670 [NFATC2], 106569777 [NFATC1], 106583607 [NFATC1], 106605067 [NFATC1], 106561519 [NFATC3], 106562446 [NFATC3], 106573250 [NFATC3], 106587624 [NFATC3], 106600383 [NFATC4])
* nfatc1 group => hif1a group (hif1a, hif1al2, hif1ab, HIF1A, 106612598 [HIF1A], 106605812 [ARNT])
* hif1a group => epoa/106563377 [EPO]/106577763 [EPO]
* epoa/106563377 [EPO]/106577763 [EPO] --- epor/EPOR
* epor/EPOR -> jak2/jak2b/106568442 [JAK2]
* jak2/jak2b/106568442 [JAK2] phosphorylates mk03 group
* mk03 group -> cebpb/106572480 [CEBPB]
* cebpb/106572480 [CEBPB] => pparg/106566754 [NR1C3]/106583866 [NR1C3]
* pparg/106566754 [NR1C3]/106583866 [NR1C3] --- rxra group (rxra, 106563228 [RXRA], 106565394 [RXRA], 106599103 [RXRA], 106606082 [RXRA])
* pparg/106566754 [NR1C3]/106583866 [NR1C3] => mertka; gas6/106574798 [GAS6]; mfge8b group; 106576427 [CD36]/106609495 [CD36]
* 106571097 [THBS1] group (106571097 [THBS1], 106587655 [THBS1], 106608163 [THBS1], 106610834 [THBS1]) --- 106576427 [CD36]/106609495 [CD36]
* 106576427 [CD36]/106609495 [CD36] -> map2k1 group (map2k1, mp2k2, map2k2b, map2k2a, 106600441 [MAP2K2]) (indirect effect)
* map2k1 group phosphorylates mk03 group
* ano5a/106584753 [ANO3]/106563530 [ANO5] ... Phosphatidylserine
* CALR group (CALR, 106584323 [CALR], 106599148 [CALR], 106613902 [CALR]) --- 106565466 [LRP1] group (106565466 [LRP1], 106567057 [LRP1], 106572662 [LRP1], 106583141 [LRP1]); c1qa/c1qb/c1qc
* c1qa/c1qb/c1qc --- 106565466 [LRP1] group; 106581030 [SCARF1]/106612859 [SCARF1]
* pecam1a/pecam1b --- pecam1a/pecam1b
* pecam1a/pecam1b -> ptpn6/PTN6
* adam17b group (adam17b, adam17a, adam10a, adam9a, 106566892 [ADAM17], 106561772 [ADAM10], 106561774 [ADAM10], si:ch1073-396h14.1, 106584732 [ADAM10], 106587342 [ADAM10], 106577433 [ADAM9], 106613909 [ADAM9]) -| mertka
* megf10 --- c1qa/c1qb/c1qc
* 106582725 [SIRPA_B1_G] -> ptpn6/PTN6; ptpn11a group (ptpn11a, 106562610 [PTPN11], 106566948 [PTPN11], 106572187 [PTPN11]); pecam1a/pecam1b
* rab5a group (rab5a, rab5ab, rab5c, RAB5C, 106570504 [RAB5A], 106588886 [RAB5A], 106582368 [RAB5B], 106583273 [RAB5B], 106586350 [RAB5B], 106607292 [RAB5C]) --- tgfbrap1 group (tgfbrap1, vps11, vps18, vps33a, si:ch211-266g18.9, 106592759 [VPS8], 106574734 [VPS16], 106592068 [VPS16], 106571062 [VPS18])
* S-Adenosyl-L-methionine -> 106566801 [DNMT3] group (106566801 [DNMT3], 106566802 [DNMT3], 106567215 [DNMT3], 106572254 [DNMT3], 106572465 [DNMT3], 106603656 [DNMT3], 106611330 [DNMT3])
* 106566801 [DNMT3] group -| DUS5 group (DUS5, dusp7, DUS7, dusp2, dusp5, 106561046 [DUSP2S], 106563492 [DUSP2S], 106566750 [DUSP2S], 106568147 [DUSP2S], 106583919 [DUSP2S], 106584592 [DUSP2S], 106596522 [DUSP2S], si:ch211-195b15.8) (indirect effect)
* DUS5 group -| mk03 group
* NAD+ -> sirt1/106604510 [SIRT1]
* sirt1/106604510 [SIRT1] -> pbx1b group (pbx1b, 106560332 [PBX1], 106569198 [PBX1], 106599262 [PBX1])
* pbx1b group => il10/IL-10/106566262 [IL10]
* slc66a1/106581440 [PQLC2]/106613248 [PQLC2] ... L-Arginine
* vps11 group (vps11, vps18, vps33a, vps39, vps41, 106574734 [VPS16], 106592068 [VPS16], 106571062 [VPS18], 106569409 [VPS39], 106573201 [VPS39]) --- RAB7A group (RAB7A, zgc:100918, 106565552 [RAB7A], 106565818 [RAB7A], 106583206 [RAB7A], 106598325 [RAB7A])
* lich/106578958 [LIPA] -> nr1h3/106561932 [NR1H3]; pparb2a group (pparb2a, pparb1B, pparda, pparb2b, ppardb, pparg, 106566754 [NR1C3], 106583866 [NR1C3])
* nr1h3/106561932 [NR1H3] => abca7 group; TGFB1/tgfb1a/TGF-beta
* pla2g15/LYPA3 -> pparb2a group

## Genes
* 106561396: cytochrome b-c1 complex subunit Rieske, mitochondrial-like [K00411; EC 7.1.1.8]
* UCRI (106562006): cytochrome b-c1 complex subunit Rieske, mitochondrial-like [K00411; EC 7.1.1.8]
* UCRI (106587304): cytochrome b-c1 complex subunit Rieske, mitochondrial [K00411; EC 7.1.1.8]
* alox5a (100194803): Arachidonate 5-lipoxygenase [K00461; EC 1.13.11.34]
* 106613187: arachidonate 5-lipoxygenase-like [K00461; EC 1.13.11.34]
* lich (100194830): Lysosomal acid lipase/cholesteryl ester hydrolase [K01052; EC 3.1.1.13]
* 106578958: lysosomal acid lipase/cholesteryl ester hydrolase-like [K01052; EC 3.1.1.13]
* caspa (106612902): caspase-1-like [K01370; EC 3.4.22.36]
* argi1 (100196287): Arginase-1 [K01476; EC 3.5.3.1]
* 100500786: arginase-1 [K01476; EC 3.5.3.1]
* arg2 (106599105): arginase 2 [K01476; EC 3.5.3.1]
* ARGI2 (106611485): arginase-2, mitochondrial-like [K01476; EC 3.5.3.1]
* odc1 (106600595): ornithine decarboxylase 1 [K01581; EC 4.1.1.17]
* DCOR1 (106611136): ornithine decarboxylase 1-like [K01581; EC 4.1.1.17]
* casp3 (100194892): Caspase-3 [K02187; EC 3.4.22.56]
* casp3a (106602722): caspase-3-like [K02187; EC 3.4.22.56]
* casp3b (106612018): caspase-3-like [K02187; EC 3.4.22.56]
* panx1b (106603371): pannexin 1 [K03443]
* 106612897: pannexin-1-like [K03443]
* pros1 (106575036): protein S [K03908]
* 106594202: protein S [K03908]
* c1qa (100196757): complement C1q subcomponent subunit A [K03986]
* c1qb (100380615): complement C1q subcomponent subunit B [K03987]
* c1qc (106591842): complement C1q subcomponent subunit C [K03988]
* ptger2b (106571730): prostaglandin E2 receptor EP2 subtype-like [K04259]
* 106602991: prostaglandin E2 receptor EP2 subtype-like [K04259]
* 106608165: prostaglandin E2 receptor EP2 subtype-like [K04259]
* ptger2a (106610617): prostaglandin E2 receptor EP2 subtype-like [K04259]
* pe2r4 (100380833): Prostaglandin E2 receptor EP4 subtype [K04261]
* 106568685: prostaglandin E2 receptor EP4 subtype-like [K04261]
* 106569025: prostaglandin E2 receptor EP4 subtype-like [K04261]
* 106573889: prostaglandin E2 receptor EP4 subtype-like [K04261]
* 106580566: prostaglandin E2 receptor EP4 subtype-like [K04261]
* 106584960: prostaglandin E2 receptor EP4 subtype-like [K04261]
* ptger4c (106599187): prostaglandin E2 receptor EP4 subtype-like [K04261]
* 106613645: prostaglandin E2 receptor EP4 subtype-like [K04261]
* 106581399: P2Y purinoceptor 2-like [K04269]
* 106608936: P2Y purinoceptor 3-like [K04269]
* 106613203: P2Y purinoceptor 2-like [K04269]
* 106581425: P2Y purinoceptor 3-like [K04272]
* 106613241: P2Y purinoceptor 3-like [K04272]
* s1pr1 (106573949): sphingosine 1-phosphate receptor 1-like [K04288]
* 106613588: sphingosine 1-phosphate receptor 1 [K04288]
* 106581495: P2Y purinoceptor 12-like [K04298]
* p2ry12 (106613310): P2Y purinoceptor 12-like [K04298]
* map2k1 (106584829): mitogen-activated protein kinase kinase 1 [K04368; EC 2.7.12.2]
* mp2k2 (100194780): Dual specificity mitogen-activated protein kinase kinase 2 [K04369; EC 2.7.12.2]
* map2k2b (106569535): dual specificity mitogen-activated protein kinase kinase 2-like [K04369; EC 2.7.12.2]
* 106600441: dual specificity mitogen-activated protein kinase kinase 2-like [K04369; EC 2.7.12.2]
* map2k2a (106613775): dual specificity mitogen-activated protein kinase kinase 2 [K04369; EC 2.7.12.2]
* mk03 (100380511): Mitogen-activated protein kinase 3 [K04371; EC 2.7.11.24]
* mapk1 (106570952): mitogen-activated protein kinase 1 [K04371; EC 2.7.11.24]
* 106592057: mitogen-activated protein kinase 1-like [K04371; EC 2.7.11.24]
* 106600714: mitogen-activated protein kinase 1-like [K04371; EC 2.7.11.24]
* rac1 (106589605): ras-related C3 botulinum toxin substrate 1 (rho family, small GTP binding protein Rac1) [K04392]
* 106601744: ras-related C3 botulinum toxin substrate 1-like [K04392]
* 106606203: ras-related C3 botulinum toxin substrate 1-like [K04392]
* RAC1 (106606735): ras-related C3 botulinum toxin substrate 1-like [K04392]
* 106609976: ras-related C3 botulinum toxin substrate 1 [K04392]
* 106568012: caspase-3-like [K04397; EC 3.4.22.60]
* casp7 (106578356): caspase 7 [K04397; EC 3.4.22.60]
* crk (100306842): v-crk sarcoma virus CT10 oncogene homolog (avian) [K04438]
* 106563168: C-crk adapter molecule crk [K04438]
* 106566436: C-crk adapter molecule crk [K04438]
* 106567578: C-crk adapter molecule crk [K04438]
* 106580783: C-crk adapter molecule crk [K04438]
* 106603721: C-crk adapter molecule crk [K04438]
* p38a (100136932): mitogen activated protein kinase p38a [K04441; EC 2.7.11.24]
* p38b (100137046): mitogen activated protein kinase p38b [K04441; EC 2.7.11.24]
* mapk13 (100196619): Mitogen-activated protein kinase 13 [K04441; EC 2.7.11.24]
* 106561402: mitogen-activated protein kinase 12-like [K04441; EC 2.7.11.24]
* 106566105: mitogen-activated protein kinase 14A-like [K04441; EC 2.7.11.24]
* 106566106: mitogen-activated protein kinase 14A-like [K04441; EC 2.7.11.24]
* 106566975: mitogen-activated protein kinase 12-like [K04441; EC 2.7.11.24]
* mapk14a (106566983): mitogen-activated protein kinase 14A [K04441; EC 2.7.11.24]
* 106572737: mitogen-activated protein kinase 14A-like [K04441; EC 2.7.11.24]
* 106572761: mitogen-activated protein kinase 14A-like [K04441; EC 2.7.11.24]
* mapk12a (106573286): mitogen-activated protein kinase 12-like [K04441; EC 2.7.11.24]
* MK12 (106576243): mitogen-activated protein kinase 12-like [K04441; EC 2.7.11.24]
* 106576244: mitogen-activated protein kinase 11-like [K04441; EC 2.7.11.24]
* 106609456: mitogen-activated protein kinase 11-like [K04441; EC 2.7.11.24]
* MK12 (106609457): mitogen-activated protein kinase 12-like [K04441; EC 2.7.11.24]
* MAPK2 (106566648): MAP kinase-activated protein kinase 2-like [K04443; EC 2.7.11.1]
* MAPK2 (106571864): MAP kinase-activated protein kinase 2-like [K04443; EC 2.7.11.1]
* 106583822: MAP kinase-activated protein kinase 2-like [K04443; EC 2.7.11.1]
* 106569777: nuclear factor of activated T-cells, cytoplasmic 1-like [K04446]
* 106583607: nuclear factor of activated T-cells, cytoplasmic 1-like [K04446]
* nfatc1 (106588230): nuclear factor of activated T-cells, cytoplasmic 1-like [K04446]
* 106605067: nuclear factor of activated T-cells, cytoplasmic 1-like [K04446]
* jak2 (106561486): Janus kinase 2 [K04447; EC 2.7.10.2]
* 106568442: tyrosine-protein kinase JAK2-like [K04447; EC 2.7.10.2]
* jak2b (106585396): tyrosine-protein kinase JAK2-like [K04447; EC 2.7.10.2]
* 106561046: dual specificity protein phosphatase 8-like [K04459; EC 3.1.3.16, 3.1.3.48]
* 106563492: dual specificity protein phosphatase 4-like [K04459; EC 3.1.3.16, 3.1.3.48]
* DUS5 (106564480): dual specificity protein phosphatase 5-like [K04459; EC 3.1.3.16, 3.1.3.48]
* dusp7 (106566241): dual specificity protein phosphatase 7-like [K04459; EC 3.1.3.16, 3.1.3.48]
* 106566750: dual specificity protein phosphatase 7-like [K04459; EC 3.1.3.16, 3.1.3.48]
* 106568147: dual specificity protein phosphatase 4-like [K04459; EC 3.1.3.16, 3.1.3.48]
* DUS7 (106571910): dual specificity protein phosphatase 7-like [K04459; EC 3.1.3.16, 3.1.3.48]
* dusp2 (106580476): dual specificity protein phosphatase 2-like [K04459; EC 3.1.3.16, 3.1.3.48]
* 106583919: tyrosine-protein phosphatase vhp-1-like [K04459; EC 3.1.3.16, 3.1.3.48]
* 106584592: dual specificity protein phosphatase 8-like [K04459; EC 3.1.3.16, 3.1.3.48]
* dusp5 (106590170): dual specificity protein phosphatase 5-like [K04459; EC 3.1.3.16, 3.1.3.48]
* 106596522: dual specificity protein phosphatase 16-like [K04459; EC 3.1.3.16, 3.1.3.48]
* si:ch211-195b15.8 (106600694): tyrosine-protein phosphatase vhp-1-like [K04459; EC 3.1.3.16, 3.1.3.48]
* pparb2a (100136414): peroxisome proliferator-activated receptor beta2A [K04504]
* pparb1B (100136526): peroxisome proliferator-activated receptor delta [K04504]
* pparda (100136532): peroxisomal proliferator-activated receptor beta1A [K04504]
* pparb2b (100136536): peroxisome proliferator-activated receptor beta2B [K04504]
* ppardb (106566994): peroxisome proliferator-activated receptor delta-like [K04504]
* kcc2d (100380644): calcium/calmodulin-dependent protein kinase type II delta chain [K04515; EC 2.7.11.17]
* kcc2g (100380658): calcium/calmodulin-dependent protein kinase type II subunit gamma [K04515; EC 2.7.11.17]
* 106562908: calcium/calmodulin-dependent protein kinase type II subunit beta-like [K04515; EC 2.7.11.17]
* camk2a (106563741): calcium/calmodulin-dependent protein kinase type II subunit alpha-like [K04515; EC 2.7.11.17]
* camk2b2 (106569240): calcium/calmodulin-dependent protein kinase type II subunit beta-like [K04515; EC 2.7.11.17]
* 106576966: calcium/calmodulin-dependent protein kinase type II subunit gamma-like [K04515; EC 2.7.11.17]
* 106577507: calcium/calmodulin-dependent protein kinase type II delta chain [K04515; EC 2.7.11.17]
* 106584897: calcium/calmodulin-dependent protein kinase type II subunit beta [K04515; EC 2.7.11.17]
* 106589429: calcium/calmodulin-dependent protein kinase type II subunit gamma [K04515; EC 2.7.11.17]
* 106597116: calcium/calmodulin-dependent protein kinase type II subunit delta-like [K04515; EC 2.7.11.17]
* 106597631: calcium/calmodulin-dependent protein kinase type II subunit delta-like [K04515; EC 2.7.11.17]
* 106597790: calcium/calmodulin-dependent protein kinase type II subunit delta-like [K04515; EC 2.7.11.17]
* 106597817: calcium/calmodulin-dependent protein kinase type II subunit delta-like [K04515; EC 2.7.11.17]
* 106597844: calcium/calmodulin-dependent protein kinase type II subunit delta-like [K04515; EC 2.7.11.17]
* 106597904: calcium/calmodulin-dependent protein kinase type II subunit delta-like [K04515; EC 2.7.11.17]
* 106597932: calcium/calmodulin-dependent protein kinase type II subunit delta-like [K04515; EC 2.7.11.17]
* 106597934: calcium/calmodulin-dependent protein kinase type II subunit delta-like [K04515; EC 2.7.11.17]
* 106597935: calcium/calmodulin-dependent protein kinase type II subunit delta-like [K04515; EC 2.7.11.17]
* 106597963: calcium/calmodulin-dependent protein kinase type II subunit delta-like [K04515; EC 2.7.11.17]
* 106597964: calcium/calmodulin-dependent protein kinase type II subunit delta-like [K04515; EC 2.7.11.17]
* 106597965: calcium/calmodulin-dependent protein kinase type II subunit delta-like [K04515; EC 2.7.11.17]
* 106602935: calcium/calmodulin-dependent protein kinase type II subunit alpha [K04515; EC 2.7.11.17]
* 106606853: calcium/calmodulin-dependent protein kinase type II subunit gamma [K04515; EC 2.7.11.17]
* 106565466: low-density lipoprotein receptor-related protein 1-like [K04550]
* 106567057: low-density lipoprotein receptor-related protein 1-like [K04550]
* 106572662: low-density lipoprotein receptor-related protein 1-like [K04550]
* 106583141: low-density lipoprotein receptor-related protein 1-like [K04550]
* 106570082: brain-specific angiogenesis inhibitor 1-like [K04596]
* 106579424: brain-specific angiogenesis inhibitor 1-like [K04596]
* 106588194: brain-specific angiogenesis inhibitor 1-like [K04596]
* 106605503: brain-specific angiogenesis inhibitor 1-like [K04596]
* 106564913: sphingosine kinase 1-like [K04718; EC 2.7.1.91]
* 106577300: sphingosine kinase 2-like [K04718; EC 2.7.1.91]
* 106588251: sphingosine kinase 1-like [K04718; EC 2.7.1.91]
* 106601398: sphingosine kinase 1-like [K04718; EC 2.7.1.91]
* 106605728: sphingosine kinase 2-like [K04718; EC 2.7.1.91]
* 106605743: sphingosine kinase 2-like [K04718; EC 2.7.1.91]
* 106606991: sphingosine kinase 1-like [K04718; EC 2.7.1.91]
* epor (100195206): erythropoietin receptor [K05079]
* EPOR (106601362): erythropoietin receptor [K05079]
* 106563561: tyrosine-protein kinase receptor UFO-like [K05115; EC 2.7.10.1]
* axl (106591056): tyrosine-protein kinase receptor UFO-like [K05115; EC 2.7.10.1]
* 106603086: tyrosine-protein kinase receptor UFO-like [K05115; EC 2.7.10.1]
* axl (106613365): AXL receptor tyrosine kinase [K05115; EC 2.7.10.1]
* tyro3 (106602312): tyrosine-protein kinase receptor TYRO3-like [K05116; EC 2.7.10.1]
* 106611249: tyrosine-protein kinase receptor TYRO3-like [K05116; EC 2.7.10.1]
* mertka (106589725): tyrosine-protein kinase Mer-like [K05117; EC 2.7.10.1]
* 106563377: erythropoietin-like [K05437]
* 106577763: erythropoietin-like [K05437]
* epoa (106608895): erythropoietin [K05437]
* il10 (100136512): interleukin-10 [K05443]
* 106566262: interleukin-10-like [K05443]
* IL-10 (106594794): interleukin-10-like [K05443]
* 106574798: growth arrest-specific protein 6-like [K05464]
* gas6 (106593842): growth arrest specific 6 [K05464]
* abca7 (106573884): ATP-binding cassette sub-family A member 1-like [K05641]
* 106577627: ATP-binding cassette sub-family A member 1-like [K05641]
* 106602602: ATP-binding cassette sub-family A member 1-like [K05641]
* 106604636: ATP-binding cassette sub-family A member 1-like [K05641]
* 106608787: ATP-binding cassette sub-family A member 1-like [K05641]
* 106609880: ATP-binding cassette sub-family A member 1-like [K05641]
* 106611642: ATP-binding cassette sub-family A member 1-like [K05641]
* ptpn6 (100195421): Tyrosine-protein phosphatase non-receptor type 6 [K05697; EC 3.1.3.48]
* PTN6 (106576571): tyrosine-protein phosphatase non-receptor type 6-like [K05697; EC 3.1.3.48]
* 106570401: focal adhesion kinase 1-like [K05725; EC 2.7.10.2]
* 106588992: focal adhesion kinase 1-like [K05725; EC 2.7.10.2]
* 106573733: breast cancer anti-estrogen resistance protein 1-like [K05726]
* 106563153: sarcoplasmic/endoplasmic reticulum calcium ATPase 2 [K05853; EC 7.2.2.10]
* 106566303: sarcoplasmic/endoplasmic reticulum calcium ATPase 2-like [K05853; EC 7.2.2.10]
* 106567410: sarcoplasmic/endoplasmic reticulum calcium ATPase 1-like [K05853; EC 7.2.2.10]
* atp2a1l (106579065): sarcoplasmic/endoplasmic reticulum calcium ATPase 1 [K05853; EC 7.2.2.10]
* atp2a2 (106579957): ATPase sarcoplasmic/endoplasmic reticulum Ca2+ transporting 2 [K05853; EC 7.2.2.10]
* 106583902: sarcoplasmic/endoplasmic reticulum calcium ATPase 1-like [K05853; EC 7.2.2.10]
* 106585469: sarcoplasmic/endoplasmic reticulum calcium ATPase 2-like [K05853; EC 7.2.2.10]
* atp2a1 (106600734): ATPase sarcoplasmic/endoplasmic reticulum Ca2+ transporting 1 [K05853; EC 7.2.2.10]
* atp2a3 (106603933): ATPase sarcoplasmic/endoplasmic reticulum Ca2+ transporting 3 [K05853; EC 7.2.2.10]
* 106609905: sarcoplasmic/endoplasmic reticulum calcium ATPase 2-like [K05853; EC 7.2.2.10]
* 106574945: cyclic AMP-responsive element-binding protein 1-like [K05870]
* 106575835: cyclic AMP-responsive element-binding protein 1-like [K05870]
* 106582380: cyclic AMP-responsive element-binding protein 1-like [K05870]
* creb1b (106586339): cAMP responsive element binding protein 1 [K05870]
* 106566892: disintegrin and metalloproteinase domain-containing protein 17-like [K06059; EC 3.4.24.86]
* adam17b (106607660): disintegrin and metalloproteinase domain-containing protein 17-like [K06059; EC 3.4.24.86]
* adam17a (106610723): disintegrin and metalloproteinase domain-containing protein 17-like [K06059; EC 3.4.24.86]
* pla2g15 (100194817): 1-O-acylceramide synthase [K06129; EC 3.1.1.5]
* LYPA3 (106573641): group XV phospholipase A2-like [K06129; EC 3.1.1.5]
* 106576427: platelet glycoprotein 4-like [K06259]
* 106609495: platelet glycoprotein 4-like [K06259]
* pecam1a (100195070): Platelet endothelial cell adhesion molecule [K06471]
* pecam1b (106588103): platelet endothelial cell adhesion molecule-like [K06471]
* itgav (106582518): integrin subunit alpha V [K06487]
* 106586912: integrin alpha-V-like [K06487]
* 106579149: integrin beta-3-like [K06493]
* 106600998: integrin beta-3-like [K06493]
* 106607266: integrin beta-3-like [K06493]
* bsg (106613749): basigin (Ok blood group) [K06535]
* 106582725: uncharacterized LOC106582725 [K06551]
* 106582337: integrin beta-5-like [K06588]
* 106561772: disintegrin and metalloproteinase domain-containing protein 10-like [K06704; EC 3.4.24.81]
* 106561774: disintegrin and metalloproteinase domain-containing protein 10-like [K06704; EC 3.4.24.81]
* adam10a (106562201): ADAM metallopeptidase domain 10 [K06704; EC 3.4.24.81]
* si:ch1073-396h14.1 (106573543): disintegrin and metalloproteinase domain-containing protein 10-like [K06704; EC 3.4.24.81]
* 106584732: disintegrin and metalloproteinase domain-containing protein 10-like [K06704; EC 3.4.24.81]
* 106587342: disintegrin and metalloproteinase domain-containing protein 10-like [K06704; EC 3.4.24.81]
* 106577433: disintegrin and metalloproteinase domain-containing protein 9-like [K06834; EC 3.4.24.-]
* adam9a (106587024): ADAM metallopeptidase domain 9 [K06834; EC 3.4.24.-]
* 106613909: disintegrin and metalloproteinase domain-containing protein 9-like [K06834; EC 3.4.24.-]
* 106562610: tyrosine-protein phosphatase non-receptor type 11-like [K07293; EC 3.1.3.48]
* 106566948: tyrosine-protein phosphatase non-receptor type 11-like [K07293; EC 3.1.3.48]
* ptpn11a (106568295): tyrosine-protein phosphatase non-receptor type 11 [K07293; EC 3.1.3.48]
* 106572187: tyrosine-protein phosphatase non-receptor type 11-like [K07293; EC 3.1.3.48]
* 106565867: solute carrier family 2, facilitated glucose transporter member 1-like [K07299]
* 106566818: solute carrier family 2, facilitated glucose transporter member 1-like [K07299]
* 106569997: solute carrier family 2, facilitated glucose transporter member 1-like [K07299]
* 106572233: solute carrier family 2, facilitated glucose transporter member 1-like [K07299]
* slc2a1c (106582574): solute carrier family 2, facilitated glucose transporter member 1-like [K07299]
* 106583009: solute carrier family 2, facilitated glucose transporter member 1-like [K07299]
* rab14 (100195252): RAB14, member RAS oncogene family [K07881]
* RAB14 (106563285): ras-related protein Rab-14-like [K07881]
* rab14 (106587009): ras-related protein Rab-14 [K07881]
* rab5a (100195116): RAB5A, member RAS oncogene family [K07887]
* 106570504: ras-related protein Rab-5A-like [K07887]
* rab5ab (106582071): ras-related protein Rab-5A-like [K07887]
* 106588886: ras-related protein Rab-5A [K07887]
* 106582368: ras-related protein Rab-5B-like [K07888]
* 106583273: ras-related protein Rab-5B-like [K07888]
* 106586350: ras-related protein Rab-5B-like [K07888]
* rab5c (106579142): RAB5C, member RAS oncogene family [K07889]
* RAB5C (106601022): ras-related protein Rab-5C-like [K07889]
* 106607292: ras-related protein Rab-5C-like [K07889]
* zgc:100918 (106563067): ras-related protein Rab-7a-like [K07897; EC 3.6.5.2]
* 106565552: ras-related protein Rab-7a [K07897; EC 3.6.5.2]
* 106565818: ras-related protein Rab-7a [K07897; EC 3.6.5.2]
* RAB7A (106567937): ras-related protein Rab-7a-like [K07897; EC 3.6.5.2]
* RAB7A (106579849): ras-related protein Rab-7a-like [K07897; EC 3.6.5.2]
* RAB7A (106582926): ras-related protein Rab-7a-like [K07897; EC 3.6.5.2]
* 106583206: ras-related protein Rab-7a-like [K07897; EC 3.6.5.2]
* 106598325: ras-related protein Rab-7a-like [K07897; EC 3.6.5.2]
* CALR (106568888): calreticulin-like [K08057]
* CALR (106569608): calreticulin-like [K08057]
* CALR (106573818): calreticulin-like [K08057]
* 106584323: calreticulin-like [K08057]
* 106599148: calreticulin-like [K08057]
* CALR (106613685): calreticulin-like [K08057]
* 106613902: calreticulin-like [K08057]
* 106566043: monocarboxylate transporter 1-like [K08179]
* 106566331: monocarboxylate transporter 1-like [K08179]
* 106582732: monocarboxylate transporter 1-like [K08179]
* hif1a (100194993): Hypoxia-inducible factor 1 alpha [K08268]
* hif1al2 (106563688): hypoxia-inducible factor 1-alpha-like [K08268]
* hif1ab (106598919): hypoxia-inducible factor 1-alpha [K08268]
* HIF1A (106610969): hypoxia-inducible factor 1-alpha-like [K08268]
* 106612598: hypoxia-inducible factor 1-alpha-like [K08268]
* gp132 (100380480): Probable G-protein coupled receptor 132 [K08426]
* 106577691: probable G-protein coupled receptor 132 [K08426]
* 106607649: probable G-protein coupled receptor 132 [K08426]
* 106608727: G-protein coupled receptor 4-like [K08426]
* 106563228: retinoic acid receptor RXR-alpha-A [K08524]
* 106565394: retinoic acid receptor RXR-alpha-A-like [K08524]
* rxra (106585776): retinoid X receptor alpha [K08524]
* 106599103: retinoic acid receptor RXR-gamma-A-like [K08524]
* 106606082: retinoic acid receptor RXR-beta-A-like [K08524]
* pparg (100136393): peroxisome proliferator activated receptor gamma [K08530]
* 106566754: peroxisome proliferator-activated receptor gamma-like [K08530]
* pparg (106583865): peroxisome proliferator-activated receptor gamma-like [K08530]
* 106583866: peroxisome proliferator-activated receptor gamma-like [K08530]
* nr1h3 (100270809): nuclear receptor subfamily 1 group H member 3 [K08536]
* 106561932: oxysterols receptor LXR-alpha-like [K08536]
* cpt1 (100136416): carnitine O-palmitoyltransferase 1, liver isoform [K08765; EC 2.3.1.21]
* cpt1ab (106560707): carnitine O-palmitoyltransferase 1, liver isoform-like [K08765; EC 2.3.1.21]
* cpt1b (106561238): carnitine palmitoyltransferase 1B [K08765; EC 2.3.1.21]
* 106573415: carnitine O-palmitoyltransferase 1, liver isoform-like [K08765; EC 2.3.1.21]
* 106587782: carnitine O-palmitoyltransferase 1, liver isoform-like [K08765; EC 2.3.1.21]
* cpt1a2b (106600940): carnitine O-palmitoyltransferase 1, liver isoform-like [K08765; EC 2.3.1.21]
* 106605812: aryl hydrocarbon receptor nuclear translocator [K09097]
* 106560332: pre-B-cell leukemia transcription factor 1 [K09355]
* 106569198: pre-B-cell leukemia transcription factor 1-like [K09355]
* pbx1b (106584178): pre-B-cell leukemia transcription factor 1 [K09355]
* 106599262: pre-B-cell leukemia transcription factor 1-like [K09355]
* cebpb (100194884): CCAAT/enhancer binding protein (C/EBP), beta [K10048]
* 106572480: CCAAT/enhancer-binding protein beta-like [K10048]
* c25ha (100195833): Cholesterol 25-hydroxylase-like protein A [K10223; EC 1.14.99.38]
* ch25hl1.1 (106561197): cholesterol 25-hydroxylase-like protein 1, member 1 [K10223; EC 1.14.99.38]
* 106563107: cholesterol 25-hydroxylase-like protein 2 [K10223; EC 1.14.99.38]
* ch25hl2 (106567920): cholesterol 25-hydroxylase-like protein 2 [K10223; EC 1.14.99.38]
* 106577089: cholesterol 25-hydroxylase-like protein [K10223; EC 1.14.99.38]
* ch25h (106579045): cholesterol 25-hydroxylase-like protein [K10223; EC 1.14.99.38]
* 106580502: cholesterol 25-hydroxylase-like protein [K10223; EC 1.14.99.38]
* ch25hl3 (106585111): cholesterol 25-hydroxylase-like protein [K10223; EC 1.14.99.38]
* 106589227: cholesterol 25-hydroxylase-like protein [K10223; EC 1.14.99.38]
* sirt1 (106576833): sirtuin 1 [K11411; EC 2.3.1.286]
* 106604510: NAD-dependent protein deacetylase sirtuin-1-like [K11411; EC 2.3.1.286]
* cox-2 (100136456): prostaglandin G/H synthase 2 [K11987; EC 1.14.99.1]
* ptgs2b (106560558): prostaglandin G/H synthase 2-like [K11987; EC 1.14.99.1]
* 106583970: prostaglandin G/H synthase 2-like [K11987; EC 1.14.99.1]
* 106599098: prostaglandin G/H synthase 2-like [K11987; EC 1.14.99.1]
* elmo1 (100194979): engulfment and cell motility 1 (ced-12 homolog, C. elegans) [K12366]
* ELMO1 (106570440): engulfment and cell motility protein 1-like [K12366]
* SGK1 (106570356): serine/threonine-protein kinase Sgk1-like [K13302; EC 2.7.11.1]
* 106589037: serine/threonine-protein kinase Sgk1-like [K13302; EC 2.7.11.1]
* SGK1 (106591125): serine/threonine-protein kinase Sgk1-like [K13302; EC 2.7.11.1]
* 106592818: serine/threonine-protein kinase Sgk1-like [K13302; EC 2.7.11.1]
* 106593510: serine/threonine-protein kinase Sgk1-like [K13302; EC 2.7.11.1]
* sgk2b (106593595): serine/threonine-protein kinase Sgk1-like [K13302; EC 2.7.11.1]
* 106594083: serine/threonine-protein kinase Sgk1 [K13302; EC 2.7.11.1]
* TGFB1 (100136559): transforming growth factor beta-1 [K13375]
* TGF-beta (106563563): transforming growth factor beta-1 [K13375]
* tgfb1a (106613337): transforming growth factor beta-1-like [K13375]
* atp8a2 (106579514): phospholipid-transporting ATPase IB-like [K14802; EC 7.6.2.1]
* 106590443: phospholipid-transporting ATPase IB-like [K14802; EC 7.6.2.1]
* atp8a1 (106604476): ATPase phospholipid transporting 8A1 [K14802; EC 7.6.2.1]
* 106608070: probable phospholipid-transporting ATPase IA [K14802; EC 7.6.2.1]
* pla2g6 (106591452): phospholipase A2 group VI [K16343; EC 3.1.1.4]
* 106571097: thrombospondin-1-like [K16857]
* 106587655: thrombospondin-1-like [K16857]
* 106608163: thrombospondin-1-like [K16857]
* 106610834: thrombospondin-1-like [K16857]
* mfge8b (106561098): lactadherin-like [K17253]
* 106562526: lactadherin-like [K17253]
* 106584649: EGF-like repeat and discoidin I-like domain-containing protein 3 [K17253]
* 106587720: EGF-like repeat and discoidin I-like domain-containing protein 3 [K17253]
* 106567114: nuclear factor of activated T-cells, cytoplasmic 2-like [K17332]
* 106572627: nuclear factor of activated T-cells, cytoplasmic 2-like [K17332]
* 106583670: nuclear factor of activated T-cells, cytoplasmic 2-like [K17332]
* 106561519: nuclear factor of activated T-cells, cytoplasmic 3-like [K17333]
* 106562446: nuclear factor of activated T-cells, cytoplasmic 3-like [K17333]
* 106573250: nuclear factor of activated T-cells, cytoplasmic 3-like [K17333]
* 106587624: nuclear factor of activated T-cells, cytoplasmic 3-like [K17333]
* nfatc4 (106569373): nuclear factor of activated T-cells 4 [K17334]
* 106600383: nuclear factor of activated T-cells, cytoplasmic 4-like [K17334]
* 106566801: uncharacterized LOC106566801 [K17398; EC 2.1.1.37]
* 106566802: DNA (cytosine-5)-methyltransferase 3B-like [K17398; EC 2.1.1.37]
* 106567215: DNA (cytosine-5)-methyltransferase 3A-like [K17398; EC 2.1.1.37]
* 106572254: DNA (cytosine-5)-methyltransferase 3B-like [K17398; EC 2.1.1.37]
* 106572465: DNA (cytosine-5)-methyltransferase 3A-like [K17398; EC 2.1.1.37]
* 106603656: DNA (cytosine-5)-methyltransferase 3A-like [K17398; EC 2.1.1.37]
* 106611330: DNA (cytosine-5)-methyltransferase 3A-like [K17398; EC 2.1.1.37]
* stab2 (100380678): stabilin-2 [K19013]
* stab1 (106566251): stabilin-1 [K19020]
* 106563530: anoctamin-5-like [K19480]
* ano5a (106584769): anoctamin 5 [K19480]
* 106584753: anoctamin-3 [K19498]
* tgfbrap1 (106575919): vacuolar protein sorting-associated protein 3 [K20177]
* si:ch211-266g18.9 (106610591): vacuolar protein sorting-associated protein 3 [K20177]
* 106592759: vacuolar protein sorting-associated protein 8 [K20178]
* vps11 (106567638): VPS11, CORVET/HOPS core subunit [K20179]
* 106574734: vacuolar protein sorting-associated protein 16 homolog [K20180]
* 106592068: vacuolar protein sorting-associated protein 16 homolog [K20180]
* 106571062: vacuolar protein sorting-associated protein 18 homolog [K20181]
* vps18 (106608270): vacuolar protein sorting-associated protein 18 homolog [K20181]
* vps33a (100306824): VPS33A, CORVET/HOPS core subunit [K20182]
* vps33a (106585293): vacuolar protein sorting-associated protein 33A-like [K20182]
* 106569409: vam6/Vps39-like protein [K20183]
* 106573201: vam6/Vps39-like protein [K20183]
* vps39 (106611471): VPS39, HOPS complex subunit [K20183]
* vps41 (100195256): vacuolar protein sorting 41 homolog (S. cerevisiae) [K20184]
* vps41 (106590157): VPS41, HOPS complex subunit [K20184]
* havcr2 (106567477): hepatitis A virus cellular receptor 1 homolog [K20413]
* slc66a1 (106572031): PQ loop repeat containing 2 [K23678]
* 106581440: lysosomal amino acid transporter 1 homolog [K23678]
* 106613248: lysosomal amino acid transporter 1 homolog [K23678]
* megf10 (106571167): multiple EGF like domains 10 [K24068]
* 106581030: scavenger receptor class F member 1-like [K24318]
* 106612859: scavenger receptor class F member 1-like [K24318]
* 106599729: XK-related protein 6-like [K26811]
* 106608343: XK-related protein 6 [K26811]
* xkr9 (106579718): XK-related protein 9 [K26814]
* 106590660: XK-related protein 9 [K26814]
* 106575518: probable phospholipid-transporting ATPase IH [K26934; EC 7.6.2.1]
* 106582021: probable phospholipid-transporting ATPase IH [K26934; EC 7.6.2.1]
* 106584299: probable phospholipid-transporting ATPase IF [K26934; EC 7.6.2.1]
* 106604740: phospholipid-transporting ATPase 11C-like [K26934; EC 7.6.2.1]
* 106611735: phospholipid-transporting ATPase IG-like [K26934; EC 7.6.2.1]
* 106613933: probable phospholipid-transporting ATPase IF [K26934; EC 7.6.2.1]
* tmem30b (106562615): cell cycle control protein 50 [K26935]
* CC50A (106571270): cell cycle control protein 50 [K26935]
* CC50A (106573624): cell cycle control protein 50 [K26935]
* cdc50c (106586702): cell cycle control protein 50 [K26935]
* CC50A (106610771): cell cycle control protein 50 [K26935]

This pathway is Efferocytosis - Salmo salar (Atlantic salmon).
KEGG pathway sasa04148
Class: Cellular Processes > Transport and catabolism
